Pentose phosphate pathway - Borrelia venezuelensis
KEGG pathway bvw00030
Organism: Borrelia venezuelensis (Prokaryotes > Bacteria > Spirochaetota > Borrelia)
The steps and any description are KEGG's general ones. This genome's genes are matched to them by orthology.
Class: Metabolism > Carbohydrate metabolism

## Pentose phosphate pathway, oxidative phase, glucose-6P => ribulose-5P (module M00006, complete in this genome)
(1) beta-D-Glucose 6-phosphate => D-Glucono-1,5-lactone 6-phosphate. beta-D-Glucose 6-phosphate + NADP+ <=> D-Glucono-1,5-lactone 6-phosphate + NADPH + H+ (R02736, EC 1.1.1.363, 1.1.1.49). Catalysed by glucose-6-phosphate 1-dehydrogenase: bvRMA01_000641. Alternatively: beta-D-Glucose 6-phosphate + NAD+ <=> D-Glucono-1,5-lactone 6-phosphate + NADH + H+ (R10907, EC 1.1.1.363). Catalysed by glucose-6-phosphate 1-dehydrogenase: bvRMA01_000641.
(2) D-Glucono-1,5-lactone 6-phosphate => 6-Phospho-D-gluconate. D-Glucono-1,5-lactone 6-phosphate + H2O <=> 6-Phospho-D-gluconate (R02035, EC 3.1.1.31). Catalysed by 6-phosphogluconolactonase: bvRMA01_000217.
(3) 6-Phospho-D-gluconate => D-Ribulose 5-phosphate. 6-Phospho-D-gluconate + NADP+ <=> D-Ribulose 5-phosphate + CO2 + NADPH + H+ (R01528, EC 1.1.1.44). Catalysed by 6-phosphogluconate dehydrogenase: gnd (bvRMA01_000561). Alternatively: 6-Phospho-D-gluconate + NAD+ <=> D-Ribulose 5-phosphate + CO2 + NADH + H+ (R10221, EC 1.1.1.343). Catalysed by 6-phosphogluconate dehydrogenase: gnd.

## Pentose phosphate pathway (Pentose phosphate cycle) (module M00004, partly present)
(1) beta-D-Glucose 6-phosphate => D-Glucono-1,5-lactone 6-phosphate. Reaction R02736 (bvRMA01_000641), as in step 1 of module M00006. Alternatively: Reaction R10907 (bvRMA01_000641), as in step 1 of module M00006.
(2) D-Glucono-1,5-lactone 6-phosphate => 6-Phospho-D-gluconate. Reaction R02035 (bvRMA01_000217), as in step 2 of module M00006.
(3) 6-Phospho-D-gluconate => D-Ribulose 5-phosphate. Reaction R01528 (gnd), as in step 3 of module M00006. Alternatively: Reaction R10221 (gnd), as in step 3 of module M00006.
(4) D-Ribulose 5-phosphate <=> D-Xylulose 5-phosphate. Reaction R01529. No gene is listed for this step.
(5) From the product of step 3: D-Ribulose 5-phosphate <=> D-Ribose 5-phosphate. D-Ribose 5-phosphate <=> D-Ribulose 5-phosphate (R01056, EC 5.3.1.6). Catalysed by ribose 5-phosphate isomerase A: rpiA (bvRMA01_000661).
(6) D-Ribose 5-phosphate + D-Xylulose 5-phosphate <=> Sedoheptulose 7-phosphate + D-Glyceraldehyde 3-phosphate. Reaction R01641. No gene is listed for this step.
(7) Sedoheptulose 7-phosphate + D-Glyceraldehyde 3-phosphate <=> D-Erythrose 4-phosphate + D-Fructose 6-phosphate. Reaction R08575. No gene is listed for this step.
(8) D-Erythrose 4-phosphate + D-Xylulose 5-phosphate <=> D-Fructose 6-phosphate + D-Glyceraldehyde 3-phosphate. Reaction R01067. No gene is listed for this step.
(9) D-Fructose 6-phosphate <=> alpha-D-Glucose 6-phosphate. alpha-D-Glucose 6-phosphate <=> D-Fructose 6-phosphate (R13199, EC 5.3.1.9). Catalysed by glucose-6-phosphate isomerase: bvRMA01_000737.
(10) alpha-D-Glucose 6-phosphate <=> beta-D-Glucose 6-phosphate (R02739, EC 5.3.1.9). Catalysed by glucose-6-phosphate isomerase: bvRMA01_000737.

## Formaldehyde assimilation, ribulose monophosphate pathway (module M00345, partly present)
(1) D-Ribulose 5-phosphate + Formaldehyde <=> D-arabino-Hex-3-ulose 6-phosphate. Reaction R05338. No gene is listed for this step.
(2) D-arabino-Hex-3-ulose 6-phosphate <=> D-Fructose 6-phosphate. Reaction R05339. No gene is listed for this step.
(3) D-Fructose 6-phosphate => D-Fructose 1,6-bisphosphate. ATP + D-Fructose 6-phosphate <=> ADP + D-Fructose 1,6-bisphosphate (R00756, EC 2.7.1.11). Catalysed by 6-phosphofructokinase 1: bvRMA01_000734.
(4) D-Fructose 1,6-bisphosphate <=> D-Glyceraldehyde 3-phosphate. D-Fructose 1,6-bisphosphate <=> Glycerone phosphate + D-Glyceraldehyde 3-phosphate (R01068, EC 4.1.2.13). Catalysed by fructose-bisphosphate aldolase, class II: fbaA (bvRMA01_000441).

## Further reactions
D-Ribose 5-phosphate <=> 5-Phospho-alpha-D-ribose 1-diphosphate. ATP + D-Ribose 5-phosphate <=> AMP + 5-Phospho-alpha-D-ribose 1-diphosphate (R01049, EC 2.7.6.1). Catalysed by ribose-phosphate pyrophosphokinase: bvRMA01_000544.
D-Fructose 6-phosphate <=> D-Fructose 1,6-bisphosphate. Diphosphate + D-Fructose 6-phosphate <=> Orthophosphate + D-Fructose 1,6-bisphosphate (R00764, EC 2.7.1.90). Catalysed by diphosphate-dependent phosphofructokinase: bvRMA01_000020.
alpha-D-Glucose 6-phosphate <=> beta-D-Fructose 6-phosphate (R02740, EC 5.3.1.9). Catalysed by glucose-6-phosphate isomerase: bvRMA01_000737.
alpha-D-Ribose 1-phosphate <=> D-Ribose 5-phosphate (R01057, EC 5.4.2.2). Catalysed by phosphoglucomutase: bvRMA01_000004, bvRMA01_000863, bvRMA01_000921, bvRMA01_001041.

## Modules complete in this genome
PRPP biosynthesis, ribose-5P => PRPP (M00005)
Pentose phosphate pathway, oxidative phase, glucose-6P => ribulose-5P (M00006)
